Phospholipid metabolism in Falsochrobactrum shanghaiense

Class: Lipid metabolism. Proteins placed by automatic annotation (unreviewed entries).

Member: acyl phosphate:glycerol-3-phosphate acyltransferase (EC 2.3.1.275). Genes: plsY (DKP76_05500, A0A316J9A2)
  an acyl phosphate + sn-glycerol 3-phosphate = a 1-acyl-sn-glycero-3-phosphate + phosphate [RHEA:34075]
Member: phosphate acyltransferase (EC 2.3.1.274). Genes: plsX (DKP76_10225, A0A316JA20)
  a fatty acyl-[ACP] + phosphate = an acyl phosphate + holo-[ACP] [RHEA:42292]
